Glutathione biosynthesis in Pseudomonas putida

Class: Sulfur metabolism. Proteins placed by automatic annotation (unreviewed entries).

Sub-pathway: glutathione from L-cysteine and L-glutamate
Step 1 of 2: glutamate--cysteine ligase (EC 6.3.2.2). Genes: gshA (KF715C_ch2170, A0A1L7N5Q6)
  L-cysteine + L-glutamate + ATP = gamma-L-glutamyl-L-cysteine + ADP + phosphate + H(+) [RHEA:13285]
Step 2 of 2: glutathione synthase (EC 6.3.2.3). Genes: gshB (KF715C_ch54720, A0A1L7NKQ5)
  gamma-L-glutamyl-L-cysteine + glycine + ATP = glutathione + ADP + phosphate + H(+) [RHEA:13557]
